Organism: Phalaenopsis equestris
Source: PlantRegMap

Genes with the motif in their promoter (536):
PEQU_35572, PEQU_13942, PEQU_11939, PEQU_12089, PEQU_12487, PEQU_17626, PEQU_33179, PEQU_04939, PEQU_02498, PEQU_32565, PEQU_14443, PEQU_07358, PEQU_03679, PEQU_18118, PEQU_08222, PEQU_39954, PEQU_03251, PEQU_14336, PEQU_34707, PEQU_03098, PEQU_02422, PEQU_19473, PEQU_19006, PEQU_06634, PEQU_13890,
PEQU_03598, PEQU_03628, PEQU_42134, PEQU_18678, PEQU_21821, PEQU_38698, PEQU_19812, PEQU_30529, PEQU_06049, PEQU_30469, PEQU_35131, PEQU_07968, PEQU_22308, PEQU_09627, PEQU_20342, PEQU_14360, PEQU_05909, PEQU_07784, PEQU_22437, PEQU_39912, PEQU_14896, PEQU_02805, PEQU_33519, PEQU_08010, PEQU_19928,
PEQU_30016, PEQU_33224, PEQU_35880, PEQU_37181, PEQU_10996, PEQU_17917, PEQU_15981, PEQU_06861, PEQU_01981, PEQU_04022, PEQU_41990, PEQU_05626, PEQU_06394, PEQU_13617, PEQU_13281, PEQU_18475, PEQU_05420, PEQU_32610, PEQU_38674, PEQU_06026, PEQU_05260, PEQU_14654, PEQU_14886, PEQU_01607, PEQU_14191,
PEQU_41188, PEQU_30318, PEQU_01247, PEQU_16122, PEQU_37549, PEQU_00221, PEQU_18365, PEQU_35421, PEQU_27551, PEQU_26102, PEQU_18980, PEQU_27086, PEQU_38067, PEQU_04862, PEQU_16339, PEQU_34935, PEQU_23420, PEQU_05436, PEQU_02027, PEQU_07288, PEQU_23724, PEQU_19926, PEQU_38039, PEQU_03037, PEQU_39216,
PEQU_11047, PEQU_23013, PEQU_14390, PEQU_07309, PEQU_23343, PEQU_01012, PEQU_41710, PEQU_19992, PEQU_38146, PEQU_20417, PEQU_21183, PEQU_16704, PEQU_25695, PEQU_02657, PEQU_27171, PEQU_35634, PEQU_01612, PEQU_16033, PEQU_41480, PEQU_03934, PEQU_17412, PEQU_28894, PEQU_27119, PEQU_13538, PEQU_16152,
PEQU_29709, PEQU_15585, PEQU_04634, PEQU_22942, PEQU_37237, PEQU_12539, PEQU_01476, PEQU_33232, PEQU_06110, PEQU_17175, PEQU_18720, PEQU_12858, PEQU_16716, PEQU_16058, PEQU_17613, PEQU_04256, PEQU_06710, PEQU_04267, PEQU_28001, PEQU_02519, PEQU_07891, PEQU_09480, PEQU_00521, PEQU_21749, PEQU_37343,
PEQU_17097, PEQU_04530, PEQU_11517, PEQU_37048, PEQU_00964, PEQU_04207, PEQU_08572, PEQU_30202, PEQU_06778, PEQU_35969, PEQU_05519, PEQU_01029, PEQU_20392, PEQU_39988, PEQU_06614, PEQU_15729, PEQU_36375, PEQU_15197, PEQU_30452, PEQU_19426, PEQU_15305, PEQU_38552, PEQU_17593, PEQU_38738, PEQU_04089,
PEQU_20989, PEQU_09839, PEQU_05429, PEQU_23990, PEQU_21952, PEQU_01307, PEQU_01681, PEQU_37839, PEQU_05517, PEQU_28433, PEQU_08363, PEQU_14341, PEQU_17192, PEQU_09197, PEQU_05293, PEQU_01445, PEQU_37975, PEQU_09188, PEQU_08980, PEQU_25731, PEQU_41933, PEQU_40770, PEQU_06537, PEQU_41336, PEQU_40024,
PEQU_24508, PEQU_21092, PEQU_35470, PEQU_14199, PEQU_20436, PEQU_30239, PEQU_11547, PEQU_14678, PEQU_22946, PEQU_38861, PEQU_16034, PEQU_03006, PEQU_26196, PEQU_11503, PEQU_35840, PEQU_14248, PEQU_29423, PEQU_09507, PEQU_38991, PEQU_14659, PEQU_27142, PEQU_07715, PEQU_18614, PEQU_20243, PEQU_03298,
PEQU_19927, PEQU_13321, PEQU_26821, PEQU_13790, PEQU_29895, PEQU_04841, PEQU_17625, PEQU_08301, PEQU_38699, PEQU_18423, PEQU_20173, PEQU_00663, PEQU_00837, PEQU_13077, PEQU_30188, PEQU_01261, PEQU_40660, PEQU_09583, PEQU_01346, PEQU_12219, PEQU_16574, PEQU_22444, PEQU_28914, PEQU_36838, PEQU_25981,
PEQU_09224, PEQU_25294, PEQU_21718, PEQU_18072, PEQU_31287, PEQU_14715, PEQU_12886, PEQU_21919, PEQU_12633, PEQU_09729, PEQU_13359, PEQU_08407, PEQU_37379, PEQU_17116, PEQU_41476, PEQU_06048, PEQU_09604, PEQU_07349, PEQU_08084, PEQU_01904, PEQU_10079, PEQU_03036, PEQU_13588, PEQU_04822, PEQU_14781,
PEQU_22730, PEQU_30087, PEQU_27964, PEQU_16035, PEQU_36903, PEQU_10145, PEQU_20929, PEQU_18303, PEQU_36454, PEQU_12347, PEQU_23606, PEQU_29490, PEQU_29607, PEQU_42136, PEQU_32094, PEQU_08704, PEQU_32750, PEQU_12171, PEQU_01081, PEQU_03162, PEQU_16609, PEQU_37347, PEQU_36124, PEQU_14454, PEQU_13757,
PEQU_29031, PEQU_04969, PEQU_20525, PEQU_16026, PEQU_21112, PEQU_03386, PEQU_22585, PEQU_10282, PEQU_16933, PEQU_27281, PEQU_26123, PEQU_28220, PEQU_03738, PEQU_07258, PEQU_40653, PEQU_22355, PEQU_05582, PEQU_38331, PEQU_27304, PEQU_06088, PEQU_03595, PEQU_10305, PEQU_03810, PEQU_32183, PEQU_17784,
PEQU_06713, PEQU_10736, PEQU_36148, PEQU_13504, PEQU_27089, PEQU_05735, PEQU_37984, PEQU_20872, PEQU_30410, PEQU_40444, PEQU_00255, PEQU_05675, PEQU_31412, PEQU_04366, PEQU_14942, PEQU_29638, PEQU_29704, PEQU_12796, PEQU_27745, PEQU_24512, PEQU_08309, PEQU_01073, PEQU_28066, PEQU_03826, PEQU_21645,
PEQU_06707, PEQU_10962, PEQU_39926, PEQU_38697, PEQU_25436, PEQU_13444, PEQU_20420, PEQU_05437, PEQU_38286, PEQU_12027, PEQU_00133, PEQU_33829, PEQU_13832, PEQU_14675, PEQU_40712, PEQU_15679, PEQU_12261, PEQU_36421, PEQU_36384, PEQU_07645, PEQU_15808, PEQU_18887, PEQU_30287, PEQU_16737, PEQU_01978,
PEQU_04810, PEQU_22671, PEQU_41039, PEQU_26298, PEQU_04621, PEQU_14597, PEQU_28127, PEQU_14552, PEQU_38543, PEQU_41226, PEQU_13292, PEQU_15336, PEQU_36902, PEQU_07581, PEQU_10603, PEQU_05276, PEQU_36634, PEQU_24957, PEQU_36061, PEQU_17534, PEQU_31678, PEQU_11059, PEQU_33532, PEQU_06867, PEQU_15377,
PEQU_23830, PEQU_05081, PEQU_03678, PEQU_15620, PEQU_08900, PEQU_10850, PEQU_41587, PEQU_35899, PEQU_27165, PEQU_25418, PEQU_09359, PEQU_25824, PEQU_29939, PEQU_15619, PEQU_32604, PEQU_10619, PEQU_24215, PEQU_22544, PEQU_13088, PEQU_22007, PEQU_16004, PEQU_10453, PEQU_05267, PEQU_15854, PEQU_40902,
PEQU_04653, PEQU_37578, PEQU_33606, PEQU_41093, PEQU_37178, PEQU_15372, PEQU_19523, PEQU_41026, PEQU_22770, PEQU_16078, PEQU_36849, PEQU_17505, PEQU_36125, PEQU_18716, PEQU_07537, PEQU_35939, PEQU_02541, PEQU_37929, PEQU_08372, PEQU_17753, PEQU_33175, PEQU_22940, PEQU_29346, PEQU_13733, PEQU_26480,
PEQU_22552, PEQU_27175, PEQU_26660, PEQU_12173, PEQU_06206, PEQU_34860, PEQU_07070, PEQU_13641, PEQU_25616, PEQU_00268, PEQU_20413, PEQU_13083, PEQU_19719, PEQU_35549, PEQU_06094, PEQU_13815, PEQU_15361, PEQU_01613, PEQU_27676, PEQU_07132, PEQU_22438, PEQU_16246, PEQU_10495, PEQU_25106, PEQU_39500,
PEQU_05143, PEQU_03319, PEQU_13010, PEQU_27529, PEQU_35511, PEQU_02290, PEQU_10329, PEQU_31816, PEQU_04818, PEQU_12976, PEQU_08132, PEQU_27203, PEQU_14177, PEQU_03491, PEQU_01494, PEQU_40596, PEQU_27105, PEQU_04109, PEQU_09169, PEQU_39894, PEQU_10502, PEQU_18333, PEQU_19182, PEQU_34512, PEQU_06548,
PEQU_38676, PEQU_40018, PEQU_06230, PEQU_19547, PEQU_03899, PEQU_40004, PEQU_12248, PEQU_06383, PEQU_12467, PEQU_31776, PEQU_19962, PEQU_24792, PEQU_32348, PEQU_05857, PEQU_03709, PEQU_17353, PEQU_25762, PEQU_19873, PEQU_25205, PEQU_07512, PEQU_25131, PEQU_19314, PEQU_24310, PEQU_36280, PEQU_29248,
PEQU_11433, PEQU_37278, PEQU_03136, PEQU_37991, PEQU_34567, PEQU_09053, PEQU_32769, PEQU_21071, PEQU_27684, PEQU_16243, PEQU_13405

Regulon: PEQU_17183 targets
